MapMan bin: Protein homeostasis > ubiquitin-proteasome system > 26S proteasome > 20S core particle > alpha-type components > component alpha type-2
Species: Oryza sativa Japonica Group
Database: MapMan bin assignment (MapMan store resource 541)
Identifier: 19.2.5.1.1.2
Parent bin: Protein homeostasis > ubiquitin-proteasome system > 26S proteasome > 20S core particle > alpha-type components

Genes assigned to this bin (2):
- LOC4330075 (proteasome subunit alpha type-2)
- LOC4333000 (proteasome subunit alpha type-2-like)
